Oxidative phosphorylation - Clostridium cf. saccharolyticum K10
KEGG pathway cso00190
Organism: Clostridium cf. saccharolyticum K10 (Prokaryotes > Bacteria > Clostridia > Lacrimispora)
Genes are placed on KEGG's reference pathway by orthology. The organism may not use every step.
Class: Metabolism > Energy metabolism

[Genes]
CLS_17610: ATP synthase F1 subcomplex beta subunit [K02112; EC 7.1.2.2, 7.2.2.1]
CLS_17600: ATP synthase, F1 gamma subunit [K02115]
CLS_17580: ATP synthase, F1 delta subunit [K02113]
CLS_17620: ATP synthase F1 subcomplex epsilon subunit [K02114]
CLS_17540: ATP synthase F0 subcomplex [K02108]
CLS_17560: ATP synthase F0 subcomplex [K02110]

[Modules complete in this genome]
V/A-type ATPase, prokaryotes (M00159)
